Organism: Coffea canephora
Source: MapMan bin assignment (PLAZA 5.0)

Genes assigned to this bin (1):
- Cc10_g04190

MapMan bin: Photosynthesis > photophosphorylation > photosystem I > LHC-I complex > component LHCa5
Identifier: 1.1.4.1.5
Parent bin: Photosynthesis > photophosphorylation > photosystem I > LHC-I complex
